Regulon: 29805.t000028 targets
Species: Ricinus communis
Database: PlantRegMap
Method: promoter scan with the factor's binding motif, no further support

Genes with the motif in their promoter (482):
28176.t000006, 29813.t000063, 30174.t000390, 30170.t000747, 28505.t000007, 30170.t000579, 30131.t000292, 30131.t000447, 30225.t000004, 29680.t000036, 30128.t000133, 29908.t000172, 29726.t000009, 29931.t000010, 29841.t000054, 30170.t000157, 30223.t000003, 60299.t000001, 29822.t000120, 30065.t000018, 30190.t000168, 29671.t000009, 30147.t000368, 30170.t000342, 27543.t000003,
30190.t000526, 30128.t000072, 29844.t000007, 28093.t000001, 29785.t000020, 30068.t000033, 29932.t000023, 30148.t000026, 29851.t000155, 30209.t000006, 30170.t000111, 29751.t000061, 30137.t000001, 29908.t000275, 29970.t000025, 30182.t000005, 28166.t000061, 28152.t000006, 30147.t000438, 29830.t000014, 30128.t000358, 29889.t000060, 30156.t000017, 27574.t000003, 29806.t000033,
28623.t000004, 30010.t000012, 29780.t000042, 28726.t000004, 29595.t000008, 30128.t000412, 29822.t000015, 30027.t000006, 30138.t000136, 30099.t000092, 30169.t000090, 48739.t000003, 29863.t000047, 29813.t000049, 32313.t000001, 29647.t000086, 28401.t000002, 27716.t000001, 28390.t000001, 30189.t000008, 29632.t000004, 29794.t000004, 28327.t000018, 29669.t000037, 27647.t000003,
29666.t000028, 28196.t000006, 28333.t000031, 29720.t000007, 30138.t000036, 28170.t000002, 29866.t000021, 28324.t000008, 30190.t000107, 34572.t000002, 30128.t000062, 30066.t000002, 29581.t000001, 30183.t000040, 29929.t000086, 29848.t000097, 30120.t000022, 29686.t000005, 29788.t000015, 29990.t000026, 29609.t000037, 27704.t000003, 29154.t000008, 29970.t000044, 29864.t000043,
30115.t000081, 28543.t000017, 29678.t000008, 30174.t000188, 30077.t000002, 29841.t000186, 28597.t000006, 29585.t000028, 30169.t000397, 29669.t000019, 29836.t000025, 29709.t000048, 27746.t000001, 30169.t000390, 29405.t000010, 30131.t000364, 27903.t000001, 30147.t000082, 29929.t000211, 30174.t000077, 29900.t000012, 30189.t000019, 29866.t000016, 29729.t000060, 29661.t000020,
29822.t000020, 29908.t000031, 29729.t000061, 29980.t000006, 27647.t000008, 28827.t000005, 29852.t000013, 29776.t000005, 29693.t000133, 29950.t000004, 28644.t000045, 30147.t000221, 30109.t000001, 29805.t000030, 29908.t000089, 30206.t000020, 29813.t000051, 30032.t000024, 30174.t000354, 30068.t000026, 28153.t000001, 27561.t000005, 29801.t000133, 29751.t000041, 29868.t000014,
30063.t000023, 28753.t000001, 29665.t000002, 29848.t000151, 29938.t000024, 30128.t000110, 29907.t000012, 29848.t000086, 29841.t000135, 29685.t000015, 29635.t000007, 29520.t000007, 28748.t000007, 30136.t000034, 29929.t000164, 29908.t000140, 30146.t000083, 29624.t000003, 30000.t000019, 32756.t000002, 30003.t000015, 30068.t000014, 29814.t000038, 29661.t000046, 29997.t000002,
29904.t000029, 29742.t000072, 30130.t000014, 29591.t000009, 29848.t000248, 30190.t000420, 29805.t000043, 29973.t000011, 29646.t000071, 30174.t000340, 29737.t000011, 29900.t000026, 30154.t000034, 29794.t000068, 30206.t000007, 29841.t000123, 30147.t000036, 29983.t000064, 29678.t000020, 29675.t000002, 29728.t000014, 30147.t000004, 57337.t00001, 30221.t000039, 30138.t000138,
29738.t000053, 29588.t000025, 29713.t000002, 29693.t000074, 30099.t000005, 30148.t000041, 29983.t000096, 29647.t000038, 29633.t000004, 30147.t000205, 29780.t000067, 29451.t000003, 29648.t000102, 30174.t000282, 29680.t000012, 29951.t000002, 28842.t000044, 27623.t000002, 29883.t000035, 30169.t000261, 29850.t000001, 30170.t000351, 29805.t000031, 29810.t000011, 30146.t000181,
30174.t000076, 29726.t000070, 29804.t000055, 28320.t000013, 30174.t000020, 29633.t000001, 28889.t000001, 29866.t000008, 30205.t000003, 30128.t000073, 30073.t000107, 30174.t000277, 29693.t000082, 31357.t000001, 29889.t000015, 29638.t000015, 30089.t000017, 29888.t000009, 30170.t000730, 30178.t000002, 29908.t000192, 29842.t000084, 29469.t000002, 29912.t000312, 29005.t000005,
30170.t000746, 29889.t000101, 30128.t000135, 29729.t000049, 29579.t000003, 29598.t000003, 30128.t000158, 30169.t000135, 29737.t000048, 30170.t000776, 27524.t000004, 30147.t000492, 29739.t000006, 30005.t000023, 30170.t000478, 29676.t000091, 29994.t000008, 29681.t000043, 29794.t000069, 30075.t000001, 30065.t000005, 30005.t000025, 27894.t000029, 30074.t000029, 30076.t000053,
29854.t000006, 29929.t000209, 29908.t000145, 29729.t000079, 56953.t000001, 28152.t000022, 48912.t000001, 27866.t000011, 30064.t000027, 29822.t000192, 29590.t000002, 29758.t000027, 29912.t000016, 30174.t000332, 29986.t000061, 29686.t000029, 30152.t000037, 27467.t000001, 30055.t000035, 29755.t000022, 29646.t000070, 30128.t000020, 30136.t000010, 29686.t000033, 29610.t000010,
28752.t000002, 29739.t000047, 28219.t000003, 29729.t000043, 29648.t000032, 29693.t000102, 30754.t000001, 29994.t000009, 29762.t000012, 28462.t000003, 29983.t000140, 29636.t000016, 29841.t000105, 29904.t000001, 29709.t000035, 28304.t000004, 27616.t000003, 29883.t000040, 29794.t000021, 29917.t000042, 29883.t000041, 30073.t000028, 29598.t000025, 30131.t000107, 27924.t000001,
29991.t000030, 30111.t000029, 30055.t000016, 29757.t000037, 30190.t000209, 29601.t000017, 29970.t000041, 30131.t000138, 29629.t000031, 28828.t000001, 29092.t000022, 28320.t000062, 30076.t000154, 28842.t000020, 29794.t000155, 27955.t000015, 30174.t000139, 29805.t000073, 30055.t000099, 29679.t000001, 29737.t000022, 29736.t000070, 30131.t000208, 29876.t000001, 30055.t000098,
29737.t000002, 29597.t000018, 29726.t000152, 30026.t000078, 30059.t000008, 30174.t000117, 30147.t000775, 29983.t000036, 30074.t000007, 27496.t000003, 30178.t000008, 30128.t000237, 29852.t000023, 29877.t000005, 28166.t000028, 29742.t000007, 30169.t000403, 30076.t000084, 29968.t000004, 30190.t000163, 30170.t000576, 30076.t000183, 29711.t000013, 29916.t000022, 48739.t000004,
29981.t000031, 29822.t000069, 30190.t000449, 29716.t000008, 30183.t000030, 30148.t000003, 29863.t000009, 29851.t000123, 29844.t000131, 32756.t000001, 30128.t000077, 30174.t000008, 27380.t000004, 30128.t000267, 44527.t000001, 29901.t000005, 30147.t000535, 29669.t000023, 30174.t000561, 28170.t000001, 30054.t000038, 30174.t000141, 30068.t000142, 29748.t000002, 30155.t000002,
29839.t000009, 28966.t000004, 29168.t000018, 29736.t000021, 28713.t000003, 30170.t000639, 29908.t000215, 29912.t000150, 28578.t000002, 29662.t000010, 29813.t000039, 45344.t000001, 29900.t000005, 29859.t000003, 29842.t000037, 29701.t000006, 29785.t000043, 33801.t000001, 29751.t000016, 29841.t000164, 29929.t000212, 29717.t000013, 29983.t000050, 29739.t000101, 30169.t000051,
27383.t000004, 27434.t000003, 29736.t000082, 29904.t000079, 30205.t000043, 30147.t000197, 30155.t000035, 30076.t000234, 35800.t000002, 31328.t000001, 27717.t000003, 29912.t000124, 29729.t000080, 30174.t000539, 29598.t000030, 29841.t000155, 29168.t000006, 32855.t000002, 29776.t000002, 30055.t000007, 29428.t000016, 30170.t000406, 30076.t000034, 29771.t000003, 30146.t000170,
29973.t000010, 30131.t000326, 29904.t000130, 29950.t000039, 30206.t000016, 30066.t000011, 30032.t000023, 29883.t000077, 29851.t000015, 29751.t000105, 29810.t000007, 29579.t000004, 29816.t000008, 30099.t000029, 29908.t000268, 29739.t000118, 29835.t000010, 29889.t000051, 29636.t000032, 29930.t000002, 29633.t000046, 29841.t000142, 30138.t000057, 30147.t000698, 29631.t000039,
27613.t000032, 29842.t000038, 30116.t000012, 30190.t000282, 32989.t000001, 28802.t000005, 29092.t000004
